Type V secretion system in Tateyamaria omphalii DOK1-4

Genome GCF_001969365.1 (Alphaproteobacteria); 1 of 4 orthologous groups present.

- TamB, Autotransporter translocation and assembly protein TamB (COG2911): BWR18_RS21405 (WP_254684975.1, 193 aa), BWR18_RS22110 (WP_254684844.1, 1124 aa)
Not found in this genome: FhaC (COG2831), Hia (COG5295), EstA (COG5571)
